1-deoxy-D-xylulose 5-phosphate biosynthesis in Zestomonas carbonaria

Class: Metabolic intermediate biosynthesis. Proteins placed by automatic annotation (unreviewed entries).

Sub-pathway: 1-deoxy-D-xylulose 5-phosphate from D-glyceraldehyde 3-phosphate and pyruvate
Step 1 of 1: 1-deoxy-D-xylulose-5-phosphate synthase (EC 2.2.1.7). Genes: dxs (PSEWESI4_02506, A0A7U7I9I1)
  D-glyceraldehyde 3-phosphate + pyruvate + H(+) = 1-deoxy-D-xylulose 5-phosphate + CO2 [RHEA:12605]
